RNA processing > pre-mRNA splicing > spliceosome assembly and disassembly > RNA helicase activities > RNA helicase (Sub2)
Oropetium thomaeum, MapMan bin assignment (PLAZA 5.0)

Identifier: 16.2.7.1.1
Parent bin: RNA processing > pre-mRNA splicing > spliceosome assembly and disassembly > RNA helicase activities

Genes assigned to this bin (1):
- Ot_Chr5_g04075
